EMBL GEMs Desulfonauticus submarinus DSM 15269: Transport, Outer Membrane Porin
Organism: Desulfonauticus submarinus DSM 15269
49 reactions and 3 genes.
The model file names no subsystems; reactions are grouped by the subsystem or pathway that their identifiers have in BiGG, VMH, KEGG or MetaCyc, so a group may be only a fragment of its pathway.

- L-alanine-D-glutamate-meso-2,6-diaminoheptanedioate [extracellular space] <=> L-alanine-D-glutamate-meso-2,6-diaminoheptanedioate [periplasm]. LalaDgluMdap (tripeptide) transport via diffusion (extracellular to periplasm), no gene assigned.
- Acetate [extracellular space] <=> Acetate [periplasm]. Acetate transport via diffusion (extracellular to periplasm), encoded by WP_092063525.1 or WP_092066329.1.
- D-Alanyl-D-alanine [extracellular space] <=> D-Alanyl-D-alanine [periplasm]. D-alanyl-D-alanine (DalaDala) transport via diffusion (extracellular to periplasm), no gene assigned.
- L-Alanine [extracellular space] <=> L-Alanine [periplasm]. L-alanine transport via diffusion (extracellular to periplasm), no gene assigned.
- N-Acetyl-D-glucosamine(anhydrous)N-Acetylmuramic acid [extracellular space] <=> N-Acetyl-D-glucosamine(anhydrous)N-Acetylmuramic acid [periplasm]. GlcNAc-anhMurNAc transport via diffusion (extracellular to periplasm), no gene assigned.
- L-Asparagine [extracellular space] <=> L-Asparagine [periplasm]. L-asparagine transport via diffusion (extracellular to periplasm), no gene assigned.
- Butyrate (n-C4:0) [extracellular space] <=> Butyrate (n-C4:0) [periplasm]. Butyrate transport via diffusion (extracellular to periplasm), encoded by WP_092063525.1 or WP_092066329.1.
- Calcium [extracellular space] <=> Calcium [periplasm]. Calcium (Ca+2) transport via diffusion (extracellular to periplasm) (EC 3.6.3.8), encoded by WP_092063525.1 or WP_092066329.1.
- Chloride [extracellular space] <=> Chloride [periplasm]. Chloride (Cl-1) transport via diffusion (extracellular to periplasm), encoded by WP_092063525.1 or WP_092066329.1.
- CO2 [extracellular space] <=> CO2 [periplasm]. CO2 transport via diffusion (extracellular to periplasm), encoded by WP_092063525.1 or WP_092066329.1.
- Co2+ [extracellular space] <=> Co2+ [periplasm]. Cobalt (Co+2) transport via diffusion (extracellular to periplasm), encoded by WP_092063525.1 or WP_092066329.1.
- Cu2+ [extracellular space] <=> Cu2+ [periplasm]. Copper (Cu+2) transport via diffusion (extracellular to periplasm), encoded by WP_092063525.1 or WP_092066329.1.
- Decanoate (n-C10:0) [extracellular space] <=> Decanoate (n-C10:0) [periplasm]. Decanoate transport via diffusion (extracellular to periplasm), no gene assigned.
- Ethanol [extracellular space] <=> Ethanol [periplasm]. Ethanol transport via diffusion (extracellular to periplasm), encoded by WP_092063525.1 or WP_092066329.1.
- Fe2+ [extracellular space] <=> Fe2+ [periplasm]. Iron (II) transport via diffusion (extracellular to periplasm), encoded by WP_092063525.1 or WP_092066329.1.
- Fe3+ [extracellular space] <=> Fe3+ [periplasm]. Iron (III) transport via diffusion (extracellular to periplasm), encoded by WP_092063525.1 or WP_092066329.1.
- Formate [extracellular space] <=> Formate [periplasm]. Formate transport via diffusion (extracellular to periplasm), encoded by WP_092063525.1 or WP_092066329.1.
- Sn-Glycero-3-phosphoethanolamine [extracellular space] <=> Sn-Glycero-3-phosphoethanolamine [periplasm]. Glycero-3-phosphoethanolamine transport via diffusion (extracellular to periplasm), no gene assigned.
- D-Glucuronate [extracellular space] <=> D-Glucuronate [periplasm]. D-glucuronat transport via diffusion (extracellular to periplasm), encoded by WP_092063525.1 or WP_092066329.1.
- L-Glutamine [extracellular space] <=> L-Glutamine [periplasm]. L-glutamine transport via diffusion (extracellular to periplasm), no gene assigned.
- L-Glutamate [extracellular space] <=> L-Glutamate [periplasm]. L-glutamate transport via diffusion (extracellular to periplasm), no gene assigned.
- Glycerol [extracellular space] <=> Glycerol [periplasm]. Glycerol transport via diffusion (extracellular to periplasm), encoded by WP_092063525.1 or WP_092066329.1.
- H2O [extracellular space] <=> H2O [periplasm]. H2O transport via diffusion (extracellular to periplasm), encoded by WP_092063525.1 or WP_092065902.1 or WP_092066329.1 (can also be spontaneous).
- H2 [extracellular space] <=> H2 [periplasm]. Hydrogen transport via diffusion (extracellular to periplasm), encoded by WP_092063525.1 or WP_092066329.1.
- H+ [extracellular space] <=> H+ [periplasm]. Proton transport via diffusion (extracellular to periplasm), encoded by WP_092063525.1 or WP_092066329.1.
- Hypoxanthine [extracellular space] <=> Hypoxanthine [periplasm]. Hypoxanthine transport via diffusion (extracellular to periplasm), encoded by WP_092063525.1 or WP_092066329.1.
- L-Isoleucine [extracellular space] <=> L-Isoleucine [periplasm]. L-isoleucine transport via diffusion (extracellular to periplasm), encoded by WP_092063525.1 or WP_092066329.1.
- Potassium [extracellular space] <=> Potassium [periplasm]. Potassium transport via diffusion (extracellular to periplasm), encoded by WP_092063525.1 or WP_092066329.1.
- L-Leucine [extracellular space] <=> L-Leucine [periplasm]. L-leucine transport via diffusion (extracellular to periplasm), encoded by WP_092063525.1 or WP_092066329.1.
- L-Lysine [extracellular space] <=> L-Lysine [periplasm]. L-lysine transport via diffusion (extracellular to periplasm), encoded by WP_092063525.1 or WP_092066329.1.
- Methanol [extracellular space] <=> Methanol [periplasm]. Methanol transport via diffusion (extracellular to periplasm), encoded by WP_092063525.1 or WP_092066329.1.
- Magnesium [extracellular space] <=> Magnesium [periplasm]. Magnesium (Mg+2) transport via diffusion (extracellular to periplasm), encoded by WP_092063525.1 or WP_092066329.1.
- Mn2+ [extracellular space] <=> Mn2+ [periplasm]. Manganese (Mn+2) transport via diffusion (extracellular to periplasm), encoded by WP_092063525.1 or WP_092066329.1.
- Nitrous oxide [extracellular space] <=> Nitrous oxide [periplasm]. Nitrious oxide transport via diffusion (extracellular to periplasm), no gene assigned.
- Sodium [extracellular space] <=> Sodium [periplasm]. Sodium transport via diffusion (extracellular to periplasm), encoded by WP_092063525.1 or WP_092066329.1.
- Ammonium [extracellular space] <=> Ammonium [periplasm]. Ammonia transport via diffusion (extracellular to periplasm), encoded by WP_092063525.1 or WP_092066329.1 (can also be spontaneous).
- Nickel [extracellular space] <=> Nickel [periplasm]. Nickel transport via diffusion (extracellular to periplasm), encoded by WP_092063525.1 or WP_092066329.1.
- Nitrite [extracellular space] <=> Nitrite [periplasm]. Nitrite transport via diffusion (extracellular to periplasm), encoded by WP_092063525.1 or WP_092066329.1.
- Nitrate [extracellular space] <=> Nitrate [periplasm]. Nitrate transport via diffusion (extracellular to periplasm), encoded by WP_092063525.1 or WP_092066329.1.
- Octanoate (n-C8:0) [extracellular space] <=> Octanoate (n-C8:0) [periplasm]. Octanoate transport via diffusion (extracellular to periplasm), no gene assigned.
- Phosphate [extracellular space] <=> Phosphate [periplasm]. Phosphate transport via diffusion (extracellular to periplasm), encoded by WP_092063525.1 or WP_092066329.1.
- Propionate (n-C3:0) [extracellular space] <=> Propionate (n-C3:0) [periplasm]. Propionate transport via diffusion, encoded by WP_092063525.1 or WP_092066329.1.
- Putrescine [extracellular space] <=> Putrescine [periplasm]. Putrescine transport via diffusion (extracellular to periplasm), no gene assigned.
- Pyruvate [extracellular space] <=> Pyruvate [periplasm]. Pyruvate transport via diffusion (extracellular to periplasm), encoded by WP_092063525.1 or WP_092066329.1.
- D-Ribose [extracellular space] <=> D-Ribose [periplasm]. Ribose transport via diffusion (extracellular to periplasm), no gene assigned.
- Sulfate [extracellular space] <=> Sulfate [periplasm]. Sulfate transport via diffusion (extracellular to periplasm), encoded by WP_092063525.1 or WP_092066329.1.
- L-Threonine [extracellular space] <=> L-Threonine [periplasm]. L-threonine transport via diffusion (extracellular to periplasm), no gene assigned.
- L-Valine [extracellular space] <=> L-Valine [periplasm]. L-valine transport via diffusion (extracellular to periplasm), encoded by WP_092063525.1 or WP_092066329.1.
- Zinc [extracellular space] <=> Zinc [periplasm]. Zinc (Zn+2) transport via diffusion (extracellular to periplasm), encoded by WP_092063525.1 or WP_092066329.1.